Organism: Digitaria exilis
Source: MapMan bin assignment (PLAZA 5.0)

ATP-dependent phosphofructokinase (5):
Dexi6B01G0012920, Dexi9B01G0023270, Dexi2B01G0016520, Dexi9A01G0023870, Dexi6A01G0014640

Fructose-1,6-bisphosphate aldolase (4):
Dexi8A01G0004670, Dexi5B01G0009630, Dexi5A01G0009190, Dexi8B01G0004080

Triosephosphate isomerase (1):
Dexi2B01G0022980

Glyceraldehyde 3-phosphate dehydrogenase (3):
Dexi1B01G0005430, Dexi4A01G0020110, Dexi1A01G0005740

Phosphoglycerate kinase (2):
Dexi3A01G0019940, Dexi3B01G0020550

Phosphoglycerate mutase (5):
Dexi1A01G0028940, Dexi4A01G0008810, Dexi4B01G0009140, DexiUA01G0022050, DexiUA01G0022100

Enolase (2):
Dexi2A01G0016380, Dexi2B01G0015400

Pyruvate kinase (9):
Dexi9A01G0005260, Dexi9A01G0013790, DexiUA01G0015830, Dexi9B01G0014840, Dexi2A01G0004980, DexiUA01G0013610, Dexi9B01G0005050, Dexi2B01G0004430, Dexi5B01G0022460

MapMan bin: Carbohydrate metabolism > plastidial glycolysis
Identifier: 3.12
Parent bin: Carbohydrate metabolism
Child terms with annotated genes: Carbohydrate metabolism > plastidial glycolysis > ATP-dependent phosphofructokinase (5); Carbohydrate metabolism > plastidial glycolysis > fructose-1,6-bisphosphate aldolase (4); Carbohydrate metabolism > plastidial glycolysis > triosephosphate isomerase (1); Carbohydrate metabolism > plastidial glycolysis > glyceraldehyde 3-phosphate dehydrogenase (3); Carbohydrate metabolism > plastidial glycolysis > phosphoglycerate kinase (2); Carbohydrate metabolism > plastidial glycolysis > phosphoglycerate mutase (5); Carbohydrate metabolism > plastidial glycolysis > enolase (2); Carbohydrate metabolism > plastidial glycolysis > pyruvate kinase (9)
